L-leucine biosynthesis in Streptomyces paromomycinus

Class: Amino-acid biosynthesis. Proteins placed by automatic annotation (unreviewed entries).

Sub-pathway: L-leucine from 3-methyl-2-oxobutanoate
Step 1 of 4: 2-isopropylmalate synthase (EC 2.3.3.13). Genes: leuA_2 (GKJPGBOP_05655, A0A401W9D1)
  3-methyl-2-oxobutanoate + acetyl-CoA + H2O = (2S)-2-isopropylmalate + CoA + H(+) [RHEA:21524]
Step 2 of 4: 3-isopropylmalate dehydratase (EC 4.2.1.33). Genes: leuD (GKJPGBOP_02429, A0A401W079), leuC (GKJPGBOP_02430, A0A401W0H3)
  (2R,3S)-3-isopropylmalate = (2S)-2-isopropylmalate [RHEA:32287]
Step 3 of 4: 3-isopropylmalate dehydrogenase (EC 1.1.1.85). Genes: leuB (GKJPGBOP_02472, A0A401W0D6)
  (2R,3S)-3-isopropylmalate + NAD(+) = 4-methyl-2-oxopentanoate + CO2 + NADH [RHEA:32271]
Step 4 of 4: branched-chain-amino-acid transaminase (EC 2.6.1.42). Genes: ilvE (GKJPGBOP_02471, A0A401W0F3)
  L-leucine + 2-oxoglutarate = 4-methyl-2-oxopentanoate + L-glutamate [RHEA:18321]
  L-valine + 2-oxoglutarate = 3-methyl-2-oxobutanoate + L-glutamate [RHEA:24813]
  L-isoleucine + 2-oxoglutarate = (S)-3-methyl-2-oxopentanoate + L-glutamate [RHEA:24801]
